Organism: Homo sapiens
Evidence: text mining, prediction, high-throughput screens or automatic expansion of pathway diagrams; not curated as such by hand

Text-mined or predicted regulation:
NFKB1 complex induces transcription of [this gene product] [ExTRI; PMID 15982633, 17202357]
NFKB1+NFKB2 complex induces transcription of [this gene product] [ExTRI; PMID 15982633, 17202357]
NFKB1+REL complex induces transcription of [this gene product] [ExTRI; PMID 15982633, 17202357]
NFKB1+RELA complex induces transcription of [this gene product] [ExTRI; PMID 15982633, 17202357]
NFKB1+RELB complex induces transcription of [this gene product] [ExTRI; PMID 15982633, 17202357]
NFKB2 complex induces transcription of [this gene product] [ExTRI; PMID 15982633, 17202357]
NFKB2+REL complex induces transcription of [this gene product] [ExTRI; PMID 15982633, 17202357]
NFKB2+RELA complex induces transcription of [this gene product] [ExTRI; PMID 15982633, 17202357]
NFKB2+RELB complex induces transcription of [this gene product] [ExTRI; PMID 15982633, 17202357]
REL complex induces transcription of [this gene product] [ExTRI; PMID 15982633, 17202357]
RELA complex induces transcription of [this gene product] [ExTRI; PMID 15982633, 17202357]
RELA+RELB complex induces transcription of [this gene product] [ExTRI; PMID 15982633, 17202357]
RELB complex induces transcription of [this gene product] [ExTRI; PMID 15982633, 17202357]
REL+RELA complex induces transcription of [this gene product] [ExTRI; PMID 15982633, 17202357]
REL+RELB complex induces transcription of [this gene product] [ExTRI; PMID 15982633, 17202357]
E2F4 (Transcription factor E2F4) regulates transcription of [this gene product] [HTRIdb, PAZAR, DoRothEA confidence D; PMID 17531812]
Transcription factors without a cited paper, each regulates transcription of [this gene product]: CEBPA, CTCF, GATA2, SPI1, STAT1, TFAP2C [PAZAR, DoRothEA confidence D]; ETS1 [ARACNe-GTEx, PAZAR, DoRothEA confidence D]

Target: MALT1
Identifier: Q9UDY8
Protein name: Mucosa-associated lymphoid tissue lymphoma translocation protein 1